EMBL GEMs Halomonas daqiaonensis CGMCC 1 9150: Glutamate metabolism
Organism: Halomonas daqiaonensis CGMCC 1 9150
4 reactions and 6 genes.
The model file names no subsystems; reactions are grouped by the subsystem or pathway that their identifiers have in BiGG, VMH, KEGG or MetaCyc, so a group may be only a fragment of its pathway.

1. Glutaminase, EC 6.3.5.5
   L-Glutamine + H2O -> L-Glutamate + Ammonium  (periplasm)
   Genes: WP_089709808.1

2. Glutamine synthetase, EC 6.3.1.2
   ATP + L-Glutamate + Ammonium -> ADP + L-Glutamine + H+ + Phosphate  (cytosol)
   Genes: WP_089710435.1 or WP_089711101.1

3. Glutamate synthase (NADPH), EC 1.4.1.13
   2-Oxoglutarate + L-Glutamine + H+ + NADPH -> 2 L-Glutamate + NADP+  (cytosol)
   Genes: WP_089712687.1 and WP_089712689.1

4. Glutamate dehydrogenase  NAD, EC 1.4.1.4
   L-Glutamate + H2O + NAD+ -> 2-Oxoglutarate + H+ + NADH + Ammonium  (cytosol)
   Genes: WP_089711465.1